Aromatic Compound degradation in Sphingomonas changbaiensis NBRC 104936
Subsystem of EMBL GEMs Sphingomonas changbaiensis NBRC 104936, a genome-scale metabolic model of Sphingomonas changbaiensis NBRC 104936. It holds 12 reactions and 2 genes.
The model file names no subsystems; reactions are grouped by the subsystem or pathway that their identifiers have in BiGG, VMH, KEGG or MetaCyc, so a group may be only a fragment of its pathway.

1. Benzaldehyde dehydrogenase, EC 1.2.1.29
   H2O + Nicotinamide adenine dinucleotide + Benzaldehyde -> 2 H+ + Nicotinamide adenine dinucleotide - reduced + Benzoate  (cytosol)
   Genes: WP_046346883.1

2. Benzoate CoA ligase, EC 6.2.1.25
   ATP + Coenzyme A + 4 H+ + Benzoate -> AMP + Diphosphate + Benzoyl-CoA  (cytosol)
   Genes: WP_046347732.1

3. Benzoylsuccinyl-CoA thiolase
   Coenzyme A + 4 H+ + O-Succinylbenzoyl-CoA <-> Succinyl-CoA + Benzoyl-CoA  (cytosol)

4. Benzylsuccinate CoA-transferase, EC 2.8.3.15
   Succinyl-CoA + Benzylsuccinate <-> Succinate + Benzylsuccinyl-CoA  (cytosol)

5. Succinyl:4-hydroxybenzoate CoA transferase
   4-Hydroxybenzoate + Succinyl-CoA <-> Succinate + 4 hydroxybenoyl CoA  (cytosol)

6. Benzylsuccinyl-CoA dehydrogenase
   Flavin adenine dinucleotide reduced + E-Phenylitaconyl-CoA -> Flavin adenine dinucleotide oxidized + Benzylsuccinyl-CoA  (cytosol)

7. Benzylsuccinate synthase, EC 4.1.99.11
   Fumarate + Toluene <-> Benzylsuccinate  (cytosol)

8. P-cresol transport vis diffusion (extra-organism to periplasm)
   P-Cresol [periplasm] <-> P-Cresol [extracellular space]

9. Phenylitaconyl-CoA hydratase, EC 4.2.1.-
   H2O + E-Phenylitaconyl-CoA <-> (Hydroxymethylphenyl)succinyl-CoA  (cytosol)

10. 2-[hydroxy(phenyl)methyl]-succinyl-CoA dehydrogenase
   Nicotinamide adenine dinucleotide + (Hydroxymethylphenyl)succinyl-CoA <-> H+ + Nicotinamide adenine dinucleotide - reduced + O-Succinylbenzoyl-CoA  (cytosol)

11. VNDH 2, EC 1.2.1.64
   H2O + Nicotinamide adenine dinucleotide + 4-Hydroxybenzaldehyde -> 4-Hydroxybenzoate + 2 H+ + Nicotinamide adenine dinucleotide - reduced  (cytosol)
   Genes: WP_046346883.1

12. 4-hydroxybenzoate--coenzyme A ligase, EC 6.2.1.27
   4-Hydroxybenzoate + ATP + Coenzyme A -> AMP + Diphosphate + 4 hydroxybenoyl CoA  (cytosol)
   Genes: WP_046347732.1

Genes: WP_046347732.1, WP_046346883.1